Glutathione biosynthesis in Vreelandella salicampi

Class: Sulfur metabolism. Proteins placed by automatic annotation (unreviewed entries).

Sub-pathway: glutathione from L-cysteine and L-glutamate
Step 1 of 2: glutamate--cysteine ligase (EC 6.3.2.2). Genes: gshA (HZS81_16570, A0A7Z0LNT9)
  L-cysteine + L-glutamate + ATP = gamma-L-glutamyl-L-cysteine + ADP + phosphate + H(+) [RHEA:13285]
Step 2 of 2: glutathione synthase (EC 6.3.2.3). Genes: gshB (HZS81_16530, A0A7Z0RW38)
  gamma-L-glutamyl-L-cysteine + glycine + ATP = glutathione + ADP + phosphate + H(+) [RHEA:13557]
